# Glycerophospholipid metabolism - Yokenella regensburgei
KEGG pathway yre00564
Organism: Yokenella regensburgei (Prokaryotes > Bacteria > Enterobacteria > Yokenella)
Derived from the reference map by orthology, which does not show that the pathway is active here.
Class: Metabolism > Lipid metabolism

Reactions
- sn-Glycerol 3-phosphate <=> Glycerone phosphate. sn-Glycerol 3-phosphate + NAD+ <=> Glycerone phosphate + NADH + H+ (R00842, EC 1.1.1.94). Catalysed by glycerol-3-phosphate dehydrogenase (NAD(P)+): gpsA (HEC60_17300).
- sn-Glycerol 3-phosphate <=> Glycerone phosphate. sn-Glycerol 3-phosphate + NADP+ <=> Glycerone phosphate + NADPH + H+ (R00844, EC 1.1.1.94). Catalysed by glycerol-3-phosphate dehydrogenase (NAD(P)+): gpsA.
- sn-Glycerol 3-phosphate <=> Glycerone phosphate. sn-Glycerol 3-phosphate + FAD <=> Glycerone phosphate + FADH2 (R00848, EC 1.1.5.3). Catalysed by glycerol-3-phosphate dehydrogenase: glpA (HEC60_10630), glpD (HEC60_16515); glycerol-3-phosphate dehydrogenase subunit B: glpB (HEC60_10635); glycerol-3-phosphate dehydrogenase subunit C: glpC (HEC60_10640).

Modules complete in this genome
- Phosphatidylethanolamine (PE) biosynthesis, PA => PS => PE (M00093)
